EMBL GEMs Maribius pelagius DSM 26893: Fatty acid activation
Organism: Maribius pelagius DSM 26893
3 reactions and 5 genes.
The model file names no subsystems; reactions are grouped by the subsystem or pathway that their identifiers have in BiGG, VMH, KEGG or MetaCyc, so a group may be only a fragment of its pathway.

1. Fatty acid  CoA ligase  hexadecanoate (FACOAL160), EC 6.2.1.3
   ATP + CoA + Hexadecanoate (n-C16:0) => AMP + Palmitoyl-CoA (n-C16:0CoA) + Diphosphate  (cytosol)
   Genes: WP_091843210.1 or WP_091844439.1 or WP_091844561.1 or WP_091846218.1 or WP_091846622.1

2. Fatty acid  CoA ligase  hexadecenoate (FACOAL161)
   ATP + CoA + Hexadecenoate (n-C16:1) => AMP + Hexadecenoyl-CoA (n-C16:1CoA) + Diphosphate  (cytosol)
   Genes: WP_091843210.1 or WP_091844439.1 or WP_091846218.1 or WP_091846622.1

3. Fatty acid  CoA ligase  octadecenoate (FACOAL181)
   ATP + CoA + Octadecenoate (n-C18:1) => AMP + Octadecenoyl-CoA (n-C18:1CoA) + Diphosphate  (cytosol)
   Genes: WP_091843210.1 or WP_091844439.1 or WP_091846218.1 or WP_091846622.1